Propanoate metabolism in Escherichia coli ERR2221227
Subsystem of AGORA2 Escherichia coli ERR2221227, a genome-scale metabolic model of Escherichia coli ERR2221227, version 2.01. It holds 11 reactions and 15 genes.

1. Acetoacetyl Coenzyme A:Acetate Coa-Transferase (AACOAT), EC 6.2.1.16
   Acetoacetate + ATP + CoA -> Acetoacetyl-CoA + AMP + Diphosphate  (cytosol)
   Genes: ERR2221227.contigs.RAST.CDS.4016 and unknown gene
   Rhea 16120; KEGG R01357; MetaNetX MNXR95136

2. Methylmalonyl-CoA mutase (MMM2r), EC 5.4.99.2
   Succinyl-CoA <-> (R)-methylmalonyl-CoA(5-)  (cytosol)
   Genes: ERR2221227.contigs.RAST.CDS.3516
   MetaNetX MNXR3604

3. 2-Oxobutanoate formate lyase (OBTFL), EC 2.3.1.54
   2-Oxobutanoate + CoA -> Formate + Propanoyl-CoA  (cytosol)
   Genes: (ERR2221227.contigs.RAST.CDS.3163 or ERR2221227.contigs.RAST.CDS.1280 or ERR2221227.contigs.RAST.CDS.2814 or ERR2221227.contigs.RAST.CDS.1397 or ERR2221227.contigs.RAST.CDS.3393) or ERR2221227.contigs.RAST.CDS.3393
   MetaNetX MNXR3938

4. 2-Methylcitrate Synthase (MCITS), EC 2.3.3.5
   H2O + Oxaloacetate + Propanoyl-CoA -> 2-methylcitrate(3-) + CoA + H+  (cytosol)
   Genes: ERR2221227.contigs.RAST.CDS.1049
   Rhea 23783; KEGG R00931; MetaNetX MNXR101417

5. 2-methylcitrate dehydratase (MCITD), EC 4.2.1.79
   2-methylcitrate(3-) -> (Z)-but-2-ene-1,2,3-tricarboxylate + H2O  (cytosol)
   Genes: ERR2221227.contigs.RAST.CDS.1050
   MetaNetX MNXR33677

6. 2-methylisocitrate dehydratase (MICITD), EC 4.2.1.99
   (Z)-but-2-ene-1,2,3-tricarboxylate + H2O -> (2S,3R)-3-hydroxybutane-1,2,3-tricarboxylate  (cytosol)

7. methylisocitrate lyase (MCITL2), EC 4.1.3.30
   (2S,3R)-3-hydroxybutane-1,2,3-tricarboxylate <-> Pyruvate + Succinate  (cytosol)
   Genes: ERR2221227.contigs.RAST.CDS.1048
   MetaNetX MNXR3442

8. Phosphate acetyltransferase (PTA2), EC 2.3.1.8
   phosphate + Propanoyl-CoA -> CoA + Propanoyl phosphate  (cytosol)
   Genes: ERR2221227.contigs.RAST.CDS.4832
   MetaNetX MNXR4501

9. Propionate kinase (PPAKr), EC 2.7.2.1
   ADP + Propanoyl phosphate <-> ATP + Propionate  (cytosol)
   Genes: (ERR2221227.contigs.RAST.CDS.3392 or ERR2221227.contigs.RAST.CDS.4831) or ERR2221227.contigs.RAST.CDS.3392
   MetaNetX MNXR4375

10. Acetate Coenzyme A Ligase (ADP-Forming) (ACCOAL), EC 6.2.1.13
   ATP + CoA + Propionate -> ADP + phosphate + Propanoyl-CoA  (cytosol)
   Genes: ERR2221227.contigs.RAST.CDS.1051 and ERR2221227.contigs.RAST.CDS.1257
   MetaNetX MNXR95221

11. Acetyl Coenzyme A Synthase (Propionate) (ACS2), EC 6.2.1.17
   ATP + CoA + Propionate -> AMP + Propanoyl-CoA + Diphosphate  (cytosol)
   Genes: ERR2221227.contigs.RAST.CDS.1051
   MetaNetX MNXR95222

Genes: ERR2221227.contigs.RAST.CDS.4016, ERR2221227.contigs.RAST.CDS.1051, ERR2221227.contigs.RAST.CDS.1257, ERR2221227.contigs.RAST.CDS.1050, ERR2221227.contigs.RAST.CDS.1048, ERR2221227.contigs.RAST.CDS.1049, ERR2221227.contigs.RAST.CDS.3516, ERR2221227.contigs.RAST.CDS.3163, ERR2221227.contigs.RAST.CDS.1280, ERR2221227.contigs.RAST.CDS.2814, ERR2221227.contigs.RAST.CDS.1397, ERR2221227.contigs.RAST.CDS.3393, ERR2221227.contigs.RAST.CDS.3392, ERR2221227.contigs.RAST.CDS.4831, ERR2221227.contigs.RAST.CDS.4832